Organism: Grimontia celer. Proteins placed by automatic annotation (unreviewed entries).

Sub-pathway: L-threonine from L-aspartate
Step 1 of 5: aspartate kinase (EC 2.7.2.4). Genes: lysC (GCE9029_03758, A0A128FA55)
  L-aspartate + ATP = 4-phospho-L-aspartate + ADP [RHEA:23776]
Step 1 of 5: aspartate kinase (EC 2.7.2.4); homoserine dehydrogenase (EC 1.1.1.3). Genes: metL (GCE9029_04461, A0A128FCK5), thrA (GCE9029_04568, A0A128FD24)
  L-aspartate + ATP = 4-phospho-L-aspartate + ADP [RHEA:23776]
  L-homoserine + NAD(+) = L-aspartate 4-semialdehyde + NADH + H(+) [RHEA:15757]
  L-homoserine + NADP(+) = L-aspartate 4-semialdehyde + NADPH + H(+) [RHEA:15761]
Step 2 of 5: aspartate-semialdehyde dehydrogenase (EC 1.2.1.11). Genes: asd1 (GCE9029_00408, A0A128EUU4), asd2 (GCE9029_01923, A0A128F1B5)
  L-aspartate 4-semialdehyde + phosphate + NADP(+) = 4-phospho-L-aspartate + NADPH + H(+) [RHEA:24284]
Step 4 of 5: homoserine kinase (EC 2.7.1.39). Genes: thrB_2 (GCE9029_04569, A0A128FD33)
  L-homoserine + ATP = O-phospho-L-homoserine + ADP + H(+) [RHEA:13985]
Step 5 of 5: threonine synthase (EC 4.2.3.1). Genes: thrC (GCE9029_04570, A0A128FDZ7)
  O-phospho-L-homoserine + H2O = L-threonine + phosphate [RHEA:10840]

Pathway: L-threonine biosynthesis (amino-acid biosynthesis) in Grimontia celer.
